Pathway: Phosphotransferase system (PTS) - Niallia sp. Man26
KEGG pathway nil02060
Organism: Niallia sp. Man26 (Prokaryotes > Bacteria > Bacilli > Niallia)
Genes are placed on KEGG's reference pathway by orthology. The organism may not use every step.
Only part of this genome's gene assignments is listed here.
Class: Environmental Information Processing > Membrane transport

[Interactions and regulation (reference wiring, genes placed by orthology)]
- pfkB is linked to beta-D-Fructose 1,6-bisphosphate (relation type not given).
- N-Acetyl-D-glucosamine is linked to nagE (relation type not given).
- nagE is linked to N-Acetyl-D-glucosamine 6-phosphate (relation type not given).
- D-Glucose/D-Glucoside is linked to ptsG (relation type not given).
- ptsG is linked to D-Glucose 6-phosphate (relation type not given).
- Sucrose is linked to L8T27_016320 [scrA] (relation type not given).
- L8T27_016320 [scrA] is linked to Sucrose 6-phosphate (relation type not given).
- Arbutin/Salicin is linked to L8T27_026490 [bglF] (relation type not given).
- L8T27_026490 [bglF] is linked to Arbutin 6-phosphate/Salicin 6-phosphate (relation type not given).
- alpha,alpha-Trehalose is linked to treP (relation type not given).
- treP is linked to alpha,alpha'-Trehalose 6-phosphate (relation type not given).
- Cellobiose/Chitobiose is linked to L8T27_017820 [celB] (relation type not given).
- L8T27_017820 [celB] is linked to N,N'-Diacetylchitobiose 6'-phosphate/6-Phospho-beta-D-glucosyl-(1,4)-D-glucose (relation type not given).

[Genes]
- pfkB (L8T27_010900): 1-phosphofructokinase [K00882; EC 2.7.1.56]
- L8T27_026490: beta-glucoside-specific PTS transporter subunit IIABC [K02757; EC 2.7.1.-]
- L8T27_017820: PTS sugar transporter subunit IIC [K02761]
- L8T27_002205: fructose PTS transporter subunit IIA [K02768; EC 2.7.1.202]
- L8T27_017505: fructose PTS transporter subunit IIA [K02768; EC 2.7.1.202]
- L8T27_024310: PTS sugar transporter subunit IIA [K02768; EC 2.7.1.202]
- L8T27_024320: fructose PTS transporter subunit IIA [K02768; EC 2.7.1.202]
- L8T27_024315: PTS fructose transporter subunit IIB [K02769; EC 2.7.1.202]
- L8T27_024325: PTS fructose transporter subunit IIC [K02770; EC 2.7.1.202]
- nagE (L8T27_004925): N-acetylglucosamine PTS system EIICBA or EIICB component [K02804; EC 2.7.1.193]
- L8T27_016320: sucrose-specific PTS transporter subunit IIBC [K02810; EC 2.7.1.211]
- treP (L8T27_018830): trehalose PTS system EIIBC or EIIBCA component [K02819; EC 2.7.1.201]
- ptsP (L8T27_006275): phosphoenolpyruvate-protein phosphotransferase (PTS system enzyme I) [K08483; EC 2.7.3.9]
- ptsG (L8T27_001950): glucose PTS system EIICBA or EIICB component [K20118; EC 2.7.1.199]
